Organism: Eucalyptus grandis
Source: MapMan bin assignment (MapMan 3, Phytozome 201)

Genes assigned to this bin (9):
XM_030645780.1 LOC108956299 LOC104449494 EUGRSUZ_I00728 LOC104426306 XM_030645779.1 LOC104426307 LOC104449616 LOC104426305

Further genes annotated to more specific terms (24):
- EUGRSUZ_A00400
- EUGRSUZ_E00008
- EUGRSUZ_L02996
- LOC104420034 (MLO-like protein 13)
- LOC104420036 (MLO-like protein 13)
- LOC104420037 (MLO-like protein 13)
- LOC104420747 (MLO protein homolog 1)
- LOC104421801 (MLO-like protein 2)
- LOC104422775 (MLO-like protein 4)
- LOC104424965 (MLO-like protein 2)
- LOC104427912 (MLO-like protein 3)
- LOC104429838 (MLO-like protein 15)
- LOC104432855 (MLO-like protein 3)
- LOC104435749 (MLO-like protein 6)
- LOC104441304 (MLO-like protein 1)
- LOC104452135 (MLO protein homolog 1)
- LOC104452331 (MLO-like protein 1)
- LOC104455835 (MLO-like protein 2)
- MLO
- XM_030626117.1
- XM_030642204.1
- XM_030642961.1
- XM_030647413.1
- XM_030648771.1

MapMan bin: stress > biotic > signalling
Identifier: 20.1.3
Parent bin: stress > biotic
Child terms with annotated genes: stress > biotic > signalling > MLO-like (24)
